Mismatch repair - Mycoplasma mycoides subsp. mycoides izsam_mm5713
KEGG pathway mmyi03430
Organism: Mycoplasma mycoides subsp. mycoides izsam_mm5713 (Prokaryotes > Bacteria > Mycoplasmatota > Mycoplasma)
Projected from a reference pathway through KEGG orthologs, so not all of it need apply to this organism.
Class: Genetic Information Processing > Replication and repair

Genes
- mycmycITA_00810: ATP-dependent DNA helicase UvrD/PcrA [K03657; EC 5.6.2.4]
- xseA (mycmycITA_00103): Exodeoxyribonuclease 7 large subunit [K03601; EC 3.1.11.6]
- xseB (mycmycITA_00102): exodeoxyribonuclease VII small subunit [K03602; EC 3.1.11.6]
- ssb (mycmycITA_00026): single strand binding protein [K03111]
- dnaE (mycmycITA_00723): DNA polymerase III subunit alpha [K02337; EC 2.7.7.7]
- polC (mycmycITA_00383): DNA polymerase III PolC-type [K03763; EC 2.7.7.7]
- dnaN (mycmycITA_00002): DNA polymerase III subunit beta [K02338; EC 2.7.7.7]
- dnaX (mycmycITA_00048): DNA polymerase III subunit gamma and tau [K02343; EC 2.7.7.7]
- holA (mycmycITA_00999): DNA-directed DNA polymerase [K02340; EC 2.7.7.7]
- lig (mycmycITA_00805): NAD(+)-dependent DNA ligase [K01972; EC 6.5.1.2]
- mycmycITA_00220: Site-specific DNA methylase [K06223; EC 2.1.1.72]
